Il22ra1
Organism: Mus musculus (translated from human by orthology)
Identifier: Q80XZ4
Protein name: Interleukin-22 receptor subunit alpha-1

Regulation collected from pathway and interaction resources:
1. Il22 (Interleukin-22) activates Il22ra1 [BioGRID, CellCall, CellTalkDB, DIP, DOMINO, Fantom5, Guide2Pharma, HINT, HPMR, HPRD, InnateDB, IntAct, Lit-BM-17, Ramilowski2015, SIGNOR, SPIKE, STRING, UniProt, Wang, connectomeDB2020, iTALK; PMID 5898511035029, 10875937, 11035029, 18675809, 18599299, 20462497, 29608910, 12513909, 11035, 58985, 15120653, 12941475]
2. Il22b (Interleukin-22b) activates Il22ra1 [BioGRID, CellCall, CellTalkDB, DIP, DOMINO, Fantom5, Guide2Pharma, HINT, HPMR, HPRD, InnateDB, IntAct, Lit-BM-17, Ramilowski2015, SIGNOR, SPIKE, STRING, UniProt, Wang, connectomeDB2020, iTALK; PMID 5898511035029, 10875937, 11035029, 18675809, 18599299, 20462497, 29608910, 12513909, 11035, 58985, 15120653, 12941475]
3. Il20 (Interleukin-20) activates Il22ra1 [CellCall, CellTalkDB, Fantom5, Guide2Pharma, HPMR, Ramilowski2015, SIGNOR, SignaLink3, UniProt, Wang, connectomeDB2020, iTALK; PMID 12974481, 11163236, 17208301, 23331499]
4. Il24 activates Il22ra1 [CellCall, CellTalkDB, Fantom5, Guide2Pharma, HINT, HPMR, Ramilowski2015, SignaLink3, UniProt, Wang, connectomeDB2020, iTALK; PMID 12974481, 30111632, 17208301, 23331499]
5. Fbxw13 inhibits Il22ra1 [SIGNOR; PMID 26171402]
6. Fbxw14 inhibits Il22ra1 [SIGNOR; PMID 26171402]
7. Fbxw15 (F-box/WD repeat-containing protein 15) inhibits Il22ra1 [SIGNOR; PMID 26171402]
8. Fbxw16 inhibits Il22ra1 [SIGNOR; PMID 26171402]
9. Fbxw18 (F-box/WD repeat-containing protein 18) inhibits Il22ra1 [SIGNOR; PMID 26171402]
10. Fbxw19 (F-box/WD repeat-containing protein 19) inhibits Il22ra1 [SIGNOR; PMID 26171402]
11. Fbxw20 (F-box/WD repeat-containing protein 20) inhibits Il22ra1 [SIGNOR; PMID 26171402]
12. Fbxw21 inhibits Il22ra1 [SIGNOR; PMID 26171402]
13. Fbxw22 inhibits Il22ra1 [SIGNOR; PMID 26171402]
14. Fbxw24 (F-box/WD repeat-containing protein 24) inhibits Il22ra1 [SIGNOR; PMID 26171402]
15. Fbxw25 inhibits Il22ra1 [SIGNOR; PMID 26171402]
16. Fbxw26 inhibits Il22ra1 [SIGNOR; PMID 26171402]
17. Fbxw27 inhibits Il22ra1 [SIGNOR; PMID 26171402]
18. Fbxw28 inhibits Il22ra1 [SIGNOR; PMID 26171402]
19. Signalling regulators without a cited paper, each inhibits Il22ra1: Cbl, Cblb, Cblc, Ptpn6, Socs1, Socs2, Socs3, Socs4, Socs5 [Wang]
20. Binding partners, no direction known: Il10rb [HPMR, Wang; PMID 11035029]; Il20rb [HINT, HPMR, InnateDB; PMID 22802649, 30111632, 15040579, 11706020]